L-histidine biosynthesis in Chryseobacterium piscium

Class: Amino-acid biosynthesis. Proteins placed by automatic annotation (unreviewed entries).

Sub-pathway: L-histidine from 5-phospho-alpha-D-ribose 1-diphosphate
Step 1 of 9: ATP phosphoribosyltransferase (EC 2.4.2.17). Genes: hisG (DRF62_14220, A0A3D9BIP7)
  1-(5-phospho-beta-D-ribosyl)-ATP + diphosphate = 5-phospho-alpha-D-ribose 1-diphosphate + ATP [RHEA:18473]
Step 3 of 9: phosphoribosyl-AMP cyclohydrolase (EC 3.5.4.19); phosphoribosyl-ATP diphosphatase (EC 3.6.1.31). Genes: hisI (DRF62_14185, A0A3D9BIG7)
  1-(5-phospho-beta-D-ribosyl)-5'-AMP + H2O = 1-(5-phospho-beta-D-ribosyl)-5-[(5-phospho-beta-D-ribosylamino)methylideneamino]imidazole-4-carboxamide [RHEA:20049]
  1-(5-phospho-beta-D-ribosyl)-ATP + H2O = 1-(5-phospho-beta-D-ribosyl)-5'-AMP + diphosphate + H(+) [RHEA:22828]
Step 4 of 9: 1-(5-phosphoribosyl)-5-[(5-phosphoribosylamino)methylideneamino]imidazole-4-carboxamide isomerase (EC 5.3.1.16). Genes: hisA (DRF62_14195, A0A3D9BJ14)
  1-(5-phospho-beta-D-ribosyl)-5-[(5-phospho-beta-D-ribosylamino)methylideneamino]imidazole-4-carboxamide = 5-[(5-phospho-1-deoxy-D-ribulos-1-ylimino)methylamino]-1-(5-phospho-beta-D-ribosyl)imidazole-4-carboxamide [RHEA:15469]
Step 5 of 9: imidazole glycerol-phosphate synthase (EC 4.3.2.10). Genes: hisF (DRF62_14190, A0A3D9BIH7)
  5-[(5-phospho-1-deoxy-D-ribulos-1-ylimino)methylamino]-1-(5-phospho-beta-D-ribosyl)imidazole-4-carboxamide + L-glutamine = D-erythro-1-(imidazol-4-yl)glycerol 3-phosphate + 5-amino-1-(5-phospho-beta-D-ribosyl)imidazole-4-carboxamide + L-glutamate + H(+) [RHEA:24793]
Step 5 of 9: imidazole glycerol-phosphate synthase (EC 4.3.2.10); glutaminase (EC 3.5.1.2). Genes: hisH (DRF62_14200, A0A3D9BIU5)
  5-[(5-phospho-1-deoxy-D-ribulos-1-ylimino)methylamino]-1-(5-phospho-beta-D-ribosyl)imidazole-4-carboxamide + L-glutamine = D-erythro-1-(imidazol-4-yl)glycerol 3-phosphate + 5-amino-1-(5-phospho-beta-D-ribosyl)imidazole-4-carboxamide + L-glutamate + H(+) [RHEA:24793]
  L-glutamine + H2O = L-glutamate + NH4(+) [RHEA:15889]
Step 6 of 9: imidazoleglycerol-phosphate dehydratase (EC 4.2.1.19); histidinol-phosphatase (EC 3.1.3.15). Genes: hisB (DRF62_14205, A0A3D9BIH0)
  D-erythro-1-(imidazol-4-yl)glycerol 3-phosphate = 3-(imidazol-4-yl)-2-oxopropyl phosphate + H2O [RHEA:11040]
  L-histidinol phosphate + H2O = L-histidinol + phosphate [RHEA:14465]
Step 7 of 9: histidinol-phosphate transaminase (EC 2.6.1.9). Genes: hisC (DRF62_14210, A0A3D9BIH8)
  L-histidinol phosphate + 2-oxoglutarate = 3-(imidazol-4-yl)-2-oxopropyl phosphate + L-glutamate [RHEA:23744]
Step 9 of 9: histidinol dehydrogenase (EC 1.1.1.23). Genes: hisD (DRF62_14215, A0A3D9BIH1)
  L-histidinol + 2 NAD(+) + H2O = L-histidine + 2 NADH + 3 H(+) [RHEA:20641]
